EMBL GEMs Spiribacter curvatus UAH SP71: Purine and Pyrimidine Biosynthesis
Organism: Spiribacter curvatus UAH SP71
22 reactions and 21 genes.
The model file names no subsystems; reactions are grouped by the subsystem or pathway that their identifiers have in BiGG, VMH, KEGG or MetaCyc, so a group may be only a fragment of its pathway.

- L-Aspartate + GTP + IMP => N6-(1,2-Dicarboxyethyl)-AMP + GDP + 2 H+ + Phosphate in the cytosol. Adenylosuccinate synthase (EC 6.3.4.4), encoded by WP_023365848.1.
- N6-(1,2-Dicarboxyethyl)-AMP <=> AMP + Fumarate in the cytosol. Adenylsuccinate lyase (EC 4.3.2.2), encoded by WP_023366409.1.
- (S)-2-[5-Amino-1-(5-phospho-D-ribosyl)imidazole-4-carboxamido]succinate <=> 5-Amino-1-(5-Phospho-D-ribosyl)imidazole-4-carboxamide + Fumarate in the cytosol. Adenylosuccinate lyase (EC 4.3.2.2), encoded by WP_023366409.1.
- 10-Formyltetrahydrofolate + 5-Amino-1-(5-Phospho-D-ribosyl)imidazole-4-carboxamide <=> 5-Formamido-1-(5-phospho-D-ribosyl)imidazole-4-carboxamide + 5,6,7,8-Tetrahydrofolate in the cytosol. Phosphoribosylaminoimidazolecarboxamide formyltransferase (EC 2.1.2.3), encoded by WP_023368088.1.
- H2O + IMP <=> 5-Formamido-1-(5-phospho-D-ribosyl)imidazole-4-carboxamide in the cytosol. IMP cyclohydrolase (EC 3.5.4.10), encoded by WP_023368088.1.
- 10-Formyltetrahydrofolate + N1-(5-Phospho-D-ribosyl)glycinamide <=> N2-Formyl-N1-(5-phospho-D-ribosyl)glycinamide + H+ + 5,6,7,8-Tetrahydrofolate in the cytosol. Phosphoribosylglycinamide formyltransferase (EC 2.1.2.2), encoded by WP_023365761.1.
- ATP + N2-Formyl-N1-(5-phospho-D-ribosyl)glycinamide + L-Glutamine + H2O => ADP + 2-(Formamido)-N1-(5-phospho-D-ribosyl)acetamidine + L-Glutamate + H+ + Phosphate in the cytosol. Phosphoribosylformylglycinamidine synthase (EC 6.3.5.3), encoded by WP_023365642.1.
- ATP + 2-(Formamido)-N1-(5-phospho-D-ribosyl)acetamidine => ADP + 5-amino-1-(5-phospho-D-ribosyl)imidazole + 2 H+ + Phosphate in the cytosol. Phosphoribosylaminoimidazole synthase (EC 6.3.3.1), encoded by WP_023365764.1.
- L-Aspartate + Carbamoyl phosphate => N-Carbamoyl-L-aspartate + H+ + Phosphate in the cytosol. Aspartate carbamoyltransferase (EC 2.1.3.2), encoded by WP_023365412.1.
- (S)-Dihydroorotate + H2O <=> N-Carbamoyl-L-aspartate + H+ in the cytosol. Dihydroorotase (EC 3.5.2.3), encoded by WP_023365410.1 or WP_023365735.1.
- ATP + L-Glutamine + H2O + UTP => ADP + CTP + L-Glutamate + 2 H+ + Phosphate in the cytosol. CTP synthase (glutamine) (EC 6.3.4.2), encoded by WP_023366643.1.
- (S)-Dihydroorotate + Ubiquinone-8 => Orotate + Ubiquinol-8 in the cytosol. Dihydoorotic acid dehydrogenase (quinone8), encoded by WP_023366599.1.
- Orotidine 5'-phosphate + Diphosphate <=> Orotate + 5-Phospho-alpha-D-ribose 1-diphosphate in the cytosol. Orotate phosphoribosyltransferase (EC 2.4.2.10), encoded by WP_023365183.1.
- L-Glutamine + H2O + 5-Phospho-alpha-D-ribose 1-diphosphate => L-Glutamate + Diphosphate + 5-Phospho-beta-D-ribosylamine in the cytosol. Glutamine phosphoribosyldiphosphate amidotransferase (EC 2.4.2.14), encoded by WP_041381790.1.
- ATP + Glycine + 5-Phospho-beta-D-ribosylamine <=> ADP + N1-(5-Phospho-D-ribosyl)glycinamide + H+ + Phosphate in the cytosol. Phosphoribosylglycinamide synthase (EC 6.3.4.13), encoded by WP_041382546.1.
- (S)-Dihydroorotate + Menaquinone 8 => Menaquinol 8 + Orotate in the cytosol. Dihydroorotic acid (menaquinone-8), encoded by WP_023366599.1.
- (S)-Dihydroorotate + O2 => Hydrogen peroxide + Orotate in the cytosol. Dihydoorotic acid dehydrogenase  irreversible (EC 1.3.99.11), encoded by WP_023366599.1.
- H2O + IMP + Nicotinamide adenine dinucleotide => H+ + Nicotinamide adenine dinucleotide - reduced + Xanthosine 5'-phosphate in the cytosol. IMP dehydrogenase (EC 1.1.1.205), encoded by WP_023367126.1 or WP_023367990.1 or WP_051373247.1.
- ATP + Ammonium + Xanthosine 5'-phosphate => AMP + GMP + 2 H+ + Diphosphate in the cytosol. GMP synthase (EC 6.3.5.2), encoded by WP_023366234.1.
- ATP + L-Glutamine + H2O + Xanthosine 5'-phosphate => AMP + L-Glutamate + GMP + 2 H+ + Diphosphate in the cytosol. GMP synthase (EC 6.3.5.2), encoded by WP_023366234.1 or WP_023367124.1.
- H+ + Orotidine 5'-phosphate => CO2 + UMP in the cytosol. Orotidine-5'-phosphate decarboxylase (EC 4.1.1.23), encoded by WP_051373286.1.
- 5-amino-1-(5-phospho-D-ribosyl)imidazole-4-carboxylate + L-Aspartate + ATP => (S)-2-[5-Amino-1-(5-phospho-D-ribosyl)imidazole-4-carboxamido]succinate + ADP + H+ + Phosphate in the cytosol. Phosphoribosylaminoimidazolesuccinocarboxamide synthase (EC 6.3.2.6), encoded by WP_023365438.1.

Genes: WP_023366409.1, WP_023365848.1, WP_023368088.1, WP_023365412.1, WP_023366643.1, WP_023366599.1, WP_023365410.1, WP_023365735.1, WP_023365761.1, WP_041381790.1, WP_023366234.1, WP_023367124.1, WP_023367126.1, WP_023367990.1, WP_051373247.1, WP_051373286.1, WP_023365183.1, WP_041382546.1, WP_023365764.1, WP_023365438.1, WP_023365642.1